Glycogen biosynthesis in Enterococcus termitis

Class: Glycan biosynthesis. Proteins placed by automatic annotation (unreviewed entries).

Member: glucose-1-phosphate adenylyltransferase (EC 2.7.7.27). Genes: glgC (BCR25_02045, A0A1E5H6T1)
  alpha-D-glucose 1-phosphate + ATP + H(+) = ADP-alpha-D-glucose + diphosphate [RHEA:12120]
Member: starch synthase (EC 2.4.1.21). Genes: glgA (BCR25_02055, A0A1E5H714)
  [(1->4)-alpha-D-glucosyl](n) + ADP-alpha-D-glucose = [(1->4)-alpha-D-glucosyl](n+1) + ADP + H(+) [RHEA:18189]
Other members. Genes: BCR25_02040 (A0A1E5H6V2)
